Organism: Chenopodium quinoa
Source: MapMan bin assignment (MapMan store resource 546)

Biosynthesis (14):
aur62029524-ra, aur62041708-ra, aur62009294-ra, aur62029379-ra, aur62034260-ra, aur62022632-ra, aur62043393-ra, aur62004427-ra, aur62044407-ra, aur62037831-ra, aur62034783-ra, aur62017418-ra, aur62040921-ra, aur62004833-ra

MapMan bin: Cell wall organisation > pectin > rhamnogalacturonan II
Identifier: 21.3.3
Parent bin: Cell wall organisation > pectin
Child terms with annotated genes: Cell wall organisation > pectin > rhamnogalacturonan II > biosynthesis (14)
